# Pyruvate metabolism - Danio aesculapii (panther danio)
KEGG pathway daes00620
Organism: Danio aesculapii (panther danio) (Eukaryotes > Animals > Fishes > Cypriniformes)
Derived from the reference map by orthology, which does not show that the pathway is active here.
Only part of this genome's gene assignments is listed here.
Class: Metabolism > Carbohydrate metabolism

Reactions:
* Pyruvate + Thiamin diphosphate => 2-(alpha-Hydroxyethyl)thiamine diphosphate. Pyruvate + Thiamin diphosphate <=> 2-(alpha-Hydroxyethyl)thiamine diphosphate + CO2 (R00014, EC 1.2.4.1). Catalysed by pyruvate dehydrogenase E1 component subunit beta: pdhb (130216344).
* 2-(alpha-Hydroxyethyl)thiamine diphosphate + Enzyme N6-(lipoyl)lysine <=> [Dihydrolipoyllysine-residue acetyltransferase] S-acetyldihydrolipoyllysine + Thiamin diphosphate (R03270, EC 1.2.4.1). Catalysed by pyruvate dehydrogenase E1 component subunit beta: pdhb.
* [Dihydrolipoyllysine-residue acetyltransferase] S-acetyldihydrolipoyllysine <=> Acetyl-CoA + Enzyme N6-(dihydrolipoyl)lysine. Acetyl-CoA + Enzyme N6-(dihydrolipoyl)lysine <=> CoA + [Dihydrolipoyllysine-residue acetyltransferase] S-acetyldihydrolipoyllysine (R02569, EC 2.3.1.12). Catalysed by pyruvate dehydrogenase E2 component (dihydrolipoyllysine-residue acetyltransferase): dlat (130214411).
* Enzyme N6-(dihydrolipoyl)lysine <=> Enzyme N6-(lipoyl)lysine. Enzyme N6-(dihydrolipoyl)lysine + NAD+ <=> Enzyme N6-(lipoyl)lysine + NADH + H+ (R07618, EC 1.8.1.4). Catalysed by dihydrolipoyl dehydrogenase: dldh (130219210).
* Oxaloacetate <=> (S)-Malate. (S)-Malate + NAD+ <=> Oxaloacetate + NADH + H+ (R00342, EC 1.1.1.37). Catalysed by malate dehydrogenase: mdh2 (130236249).
* Phosphoenolpyruvate => Pyruvate. ATP + Pyruvate <=> ADP + Phosphoenolpyruvate (R00200, EC 2.7.1.40). Catalysed by pyruvate kinase: pkmb (130219113), pkma (130245313).
* Acetyl phosphate => Acetate. Acetyl phosphate + H2O <=> Acetate + Orthophosphate (R00317, EC 3.6.1.7). Catalysed by acylphosphatase: acyp1 (130244066).
* Acetyl-CoA => Acetate. Acetyl-CoA + H2O <=> CoA + Acetate (R00227, EC 3.1.2.1). Catalysed by acetyl-CoA hydrolase: 130235714.
* Acetate <=> Acetyl adenylate. ATP + Acetate <=> Diphosphate + Acetyl adenylate (R00316, EC 6.2.1.1). Catalysed by acetyl-CoA synthetase: acss2l (130214213), acss2 (130216947), acss1 (130244577).
* Acetyl adenylate <=> Acetyl-CoA. Acetyl adenylate + CoA <=> AMP + Acetyl-CoA (R00236, EC 6.2.1.1). Catalysed by acetyl-CoA synthetase: acss2l, acss2, acss1.
* Pyruvate => Oxaloacetate. ATP + Pyruvate + HCO3- <=> ADP + Orthophosphate + Oxaloacetate (R00344, EC 6.4.1.1). Catalysed by pyruvate carboxylase: pcxa (130214532), pcxb (130232392).
* Acetyl-CoA => Malonyl-CoA. ATP + Acetyl-CoA + HCO3- <=> ADP + Orthophosphate + Malonyl-CoA (R00742, EC 6.4.1.2). Catalysed by acetyl-CoA carboxylase / biotin carboxylase 2: acacb (130228973).
* (R)-Lactate => Pyruvate. (R)-Lactate + 2 Ferricytochrome c <=> Pyruvate + 2 Ferrocytochrome c + 2 H+ (R00197, EC 1.1.2.4). Catalysed by D-lactate dehydrogenase (cytochrome): ldhd (130219257).
* Phosphoenolpyruvate => Pyruvate. Nucleoside triphosphate + Pyruvate <=> NDP + Phosphoenolpyruvate (R02320, EC 2.7.1.40). Catalysed by pyruvate kinase: pkmb, pkma.
* (S)-Malate <=> Fumarate. (S)-Malate <=> Fumarate + H2O (R01082, EC 4.2.1.2). Catalysed by fumarate hydratase, class II: fh (130238950).
* (S)-Lactate <=> Pyruvate. (S)-Lactate + NAD+ <=> Pyruvate + NADH + H+ (R00703, EC 1.1.1.27). Catalysed by L-lactate dehydrogenase: ldha (130219778), ldhbb (130219843), ldhba (130223032).
* Ethanol <=> Acetaldehyde. Ethanol + NADP+ <=> Acetaldehyde + NADPH + H+ (R00746, EC 1.1.1.2). Catalysed by alcohol dehydrogenase (NADP+): akr1a1a (130228553), akr1a1b (130230827).
* Acetaldehyde <=> Acetate. Acetaldehyde + NAD+ + H2O <=> Acetate + NADH + H+ (R00710, EC 1.2.1.3). Catalysed by aldehyde dehydrogenase family 9 member A1: 130233608, 130233609, aldh9a1b (130240819).
* (R)-S-Lactoylglutathione => (R)-Lactate. (R)-S-Lactoylglutathione + H2O <=> Glutathione + (R)-Lactate (R01736, EC 3.1.2.6). Catalysed by hydroxyacylglutathione hydrolase: hagh (130220988).
* (R)-Lactaldehyde <=> Methylglyoxal. (R)-Lactaldehyde + NAD+ <=> Methylglyoxal + NADH + H+ (R02527, EC 1.1.1.79). Catalysed by glyoxylate/hydroxypyruvate reductase: grhprb (130231063), grhpra (130240849).
* (R)-S-Lactoylglutathione <=> Methylglyoxal. (R)-S-Lactoylglutathione <=> Glutathione + Methylglyoxal (R02530, EC 4.4.1.5). Catalysed by lactoylglutathione lyase: glo1 (130240190).
